# DNA damage response > homologous recombination repair (HR) > Smc5-Smc6 complex > NSE1-NSE3-NSE4 subcomplex > component NSE3

Organism: Musa acuminata
Source: MapMan bin assignment (PLAZA 5.0)

Genes assigned to this bin (1):
- Ma07_g20550

Identifier: 14.3.6.2.3
Parent bin: DNA damage response > homologous recombination repair (HR) > Smc5-Smc6 complex > NSE1-NSE3-NSE4 subcomplex
